L-threonine biosynthesis in Chromobacterium violaceum

Class: Amino-acid biosynthesis. Proteins placed by automatic annotation (unreviewed entries).

Sub-pathway: L-threonine from L-aspartate
Step 1 of 5: aspartate kinase (EC 2.7.2.4). Genes: CBW21_09180 (A0A1R0MBN9)
  L-aspartate + ATP = 4-phospho-L-aspartate + ADP [RHEA:23776]
Step 2 of 5: aspartate-semialdehyde dehydrogenase (EC 1.2.1.11). Genes: asd (CBW21_16990, A0A202B5P0)
  L-aspartate 4-semialdehyde + phosphate + NADP(+) = 4-phospho-L-aspartate + NADPH + H(+) [RHEA:24284]
Step 4 of 5: homoserine kinase (EC 2.7.1.39). Genes: thrB (CBW21_00455, A0A202BG29)
  L-homoserine + ATP = O-phospho-L-homoserine + ADP + H(+) [RHEA:13985]

Not placed at a step:
Other members. Genes: CBW21_09065 (A0A202BAX8)
